# Lysine biosynthesis - Chryseobacterium nepalense
KEGG pathway cnp00300
Organism: Chryseobacterium nepalense (Prokaryotes > Bacteria > Bacteroidota > Chryseobacterium)
Derived from the reference map by orthology, which does not show that the pathway is active here.
Class: Metabolism > Amino acid metabolism

## Lysine biosynthesis, succinyl-DAP pathway, aspartate => lysine (module M00016, partly present)
1) L-Aspartate => 4-Phospho-L-aspartate. ATP + L-Aspartate <=> ADP + 4-Phospho-L-aspartate (R00480, EC 2.7.2.4). Catalysed by aspartate kinase: M0D58_16210.
2) 4-Phospho-L-aspartate => L-Aspartate 4-semialdehyde. L-Aspartate 4-semialdehyde + Orthophosphate + NADP+ <=> 4-Phospho-L-aspartate + NADPH + H+ (R02291, EC 1.2.1.11). Catalysed by aspartate-semialdehyde dehydrogenase: M0D58_12500.
3) L-Aspartate 4-semialdehyde => (2S,4S)-4-Hydroxy-2,3,4,5-tetrahydrodipicolinate. L-Aspartate 4-semialdehyde + Pyruvate <=> (2S,4S)-4-Hydroxy-2,3,4,5-tetrahydrodipicolinate + H2O (R10147, EC 4.3.3.7). Catalysed by 4-hydroxy-tetrahydrodipicolinate synthase: dapA (M0D58_07505).
4) (2S,4S)-4-Hydroxy-2,3,4,5-tetrahydrodipicolinate => 2,3,4,5-Tetrahydrodipicolinate. 2,3,4,5-Tetrahydrodipicolinate + NAD+ + H2O <=> (2S,4S)-4-Hydroxy-2,3,4,5-tetrahydrodipicolinate + NADH + H+ (R04198, EC 1.17.1.8). Catalysed by 4-hydroxy-tetrahydrodipicolinate reductase: dapB (M0D58_06420). Alternatively: 2,3,4,5-Tetrahydrodipicolinate + NADP+ + H2O <=> (2S,4S)-4-Hydroxy-2,3,4,5-tetrahydrodipicolinate + NADPH + H+ (R04199, EC 1.17.1.8). Catalysed by 4-hydroxy-tetrahydrodipicolinate reductase: dapB.
5) 2,3,4,5-Tetrahydrodipicolinate => N-Succinyl-2-L-amino-6-oxoheptanedioate. Succinyl-CoA + 2,3,4,5-Tetrahydrodipicolinate + H2O <=> CoA + N-Succinyl-2-L-amino-6-oxoheptanedioate (R04365, EC 2.3.1.117). Catalysed by 2,3,4,5-tetrahydropyridine-2,6-dicarboxylate N-succinyltransferase: M0D58_02665.
6) N-Succinyl-2-L-amino-6-oxoheptanedioate <=> N-Succinyl-LL-2,6-diaminoheptanedioate. N-Succinyl-LL-2,6-diaminoheptanedioate + 2-Oxoglutarate <=> N-Succinyl-2-L-amino-6-oxoheptanedioate + L-Glutamate (R04475, EC 2.6.1.17). Catalysed by acetylornithine/N-succinyldiaminopimelate aminotransferase: M0D58_00420, M0D58_15170.
7) N-Succinyl-LL-2,6-diaminoheptanedioate => LL-2,6-Diaminoheptanedioate. Reaction R02734. No gene is listed for this step.
8) LL-2,6-Diaminoheptanedioate <=> meso-2,6-Diaminoheptanedioate (R02735, EC 5.1.1.7). Catalysed by diaminopimelate epimerase: dapF (M0D58_00250).
9) meso-2,6-Diaminoheptanedioate => L-Lysine. meso-2,6-Diaminoheptanedioate <=> L-Lysine + CO2 (R00451, EC 4.1.1.20). Catalysed by diaminopimelate decarboxylase: lysA (M0D58_11970).

## Further reactions
  meso-2,6-Diaminoheptanedioate => UDP-N-acetylmuramoyl-L-alanyl-gamma-D-glutamyl-meso-2,6-diaminopimelate. ATP + UDP-N-acetylmuramoyl-L-alanyl-D-glutamate + meso-2,6-Diaminoheptanedioate <=> ADP + Orthophosphate + UDP-N-acetylmuramoyl-L-alanyl-gamma-D-glutamyl-meso-2,6-diaminopimelate (R02788, EC 6.3.2.13). Catalysed by UDP-N-acetylmuramoyl-L-alanyl-D-glutamate--2,6-diaminopimelate ligase: M0D58_11670.
  UDP-N-acetylmuramoyl-L-alanyl-gamma-D-glutamyl-meso-2,6-diaminopimelate => UDP-N-acetylmuramoyl-L-alanyl-D-glutamyl-6-carboxy-L-lysyl-D-alanyl-D-alanine. ATP + UDP-N-acetylmuramoyl-L-alanyl-gamma-D-glutamyl-meso-2,6-diaminopimelate + D-Alanyl-D-alanine <=> ADP + Orthophosphate + UDP-N-acetylmuramoyl-L-alanyl-D-glutamyl-6-carboxy-L-lysyl-D-alanyl-D-alanine (R04617, EC 6.3.2.10). Catalysed by Alr-MurF fusion protein: M0D58_11155; UDP-N-acetylmuramoyl-tripeptide--D-alanyl-D-alanine ligase: murF (M0D58_06055).

## Compounds on the reference map, across all species
Acetyl-CoA; 2-Oxoglutarate; L-Lysine; L-Aspartate; L-Homoserine; 2-Oxoadipate; L-Aspartate 4-semialdehyde; N6-(L-1,3-Dicarboxypropyl)-L-lysine; LL-2,6-Diaminoheptanedioate; meso-2,6-Diaminoheptanedioate; L-2-Aminoadipate; (R)-2-Hydroxybutane-1,2,4-tricarboxylate; 4-Phospho-L-aspartate; L-2-Amino-6-oxoheptanedioate; 2,3,4,5-Tetrahydrodipicolinate; (Z)-But-1-ene-1,2,4-tricarboxylate; L-2-Aminoadipate 6-semialdehyde; N6-Acetyl-LL-2,6-diaminoheptanedioate; N-Succinyl-LL-2,6-diaminoheptanedioate; N-Succinyl-2-L-amino-6-oxoheptanedioate; UDP-N-acetylmuramoyl-L-alanyl-gamma-D-glutamyl-meso-2,6-diaminopimelate; UDP-N-acetylmuramoyl-L-alanyl-D-glutamyl-6-carboxy-L-lysyl-D-alanyl-D-alanine; alpha-Aminoadipoyl-S-acyl enzyme; N-Acetyl-L-2-amino-6-oxopimelate; L-2-Aminoadipate adenylate; Homoisocitrate; L-Pyrrolysine; LysW-gamma-L-alpha-aminoadipate; LysW-gamma-L-alpha-aminoadipyl 6-phosphate; LysW-gamma-L-alpha-aminoadipate 6-semialdehyde; LysW-gamma-L-lysine; (2S,4S)-4-Hydroxy-2,3,4,5-tetrahydrodipicolinate; (2R,3R)-3-Methylornithine; (2R,3R)-3-Methylornithinyl-N6-lysine; (2R,3R)-3-Methylglutamyl-5-semialdehyde-N6-lysine

## Related pathways
  Glycolysis / Gluconeogenesis; Citrate cycle (TCA cycle); Alanine, aspartate and glutamate metabolism; Glycine, serine and threonine metabolism; Lysine degradation; Peptidoglycan biosynthesis; Pyruvate metabolism
